Valine, leucine and isoleucine degradation - Haemophilus pittmaniae
KEGG pathway hpit00280
Organism: Haemophilus pittmaniae (Prokaryotes > Bacteria > other Gammaproteobacteria > Haemophilus)
Genes are placed on KEGG's reference pathway by orthology. The organism may not use every step.
Class: Metabolism > Amino acid metabolism

[Reactions]
* L-Leucine <=> 4-Methyl-2-oxopentanoate. L-Leucine + 2-Oxoglutarate <=> 4-Methyl-2-oxopentanoate + L-Glutamate (R01090, EC 2.6.1.42). Catalysed by branched-chain amino acid aminotransferase: ilvE (NCTC13334_01153).
* Enzyme N6-(dihydrolipoyl)lysine => Enzyme N6-(lipoyl)lysine. Enzyme N6-(dihydrolipoyl)lysine + NAD+ <=> Enzyme N6-(lipoyl)lysine + NADH + H+ (R07618, EC 1.8.1.4). Catalysed by dihydrolipoyl dehydrogenase: lpdA (NCTC13334_01350).
* L-Valine <=> 3-Methyl-2-oxobutanoic acid. L-Valine + 2-Oxoglutarate <=> 3-Methyl-2-oxobutanoic acid + L-Glutamate (R01214, EC 2.6.1.42). Catalysed by branched-chain amino acid aminotransferase: ilvE.
* L-Isoleucine <=> (S)-3-Methyl-2-oxopentanoic acid. L-Isoleucine + 2-Oxoglutarate <=> (S)-3-Methyl-2-oxopentanoic acid + L-Glutamate (R02199, EC 2.6.1.42). Catalysed by branched-chain amino acid aminotransferase: ilvE.
